IMP biosynthesis via salvage pathway in Rickenella mellea

Class: Purine metabolism. Proteins placed by automatic annotation (unreviewed entries).

Other members. Genes: BD410DRAFT_788885 (A0A4Y7Q3E1)
